# Bacterial chemotaxis - Hippea maritima
KEGG pathway hmr02030
Organism: Hippea maritima (Prokaryotes > Bacteria > Campylobacterota > Hippea)
The steps and any description are KEGG's general ones. This genome's genes are matched to them by orthology.
Class: Cellular Processes > Cell motility

Chemotaxis is the process by which cells sense chemical gradients in their environment and then move towards more favorable conditions. In chemotaxis, events at the receptors control autophosphorylation of the CheA histidine kinase, and the phosphohistidine is the substrate for the response regulator CheY, which catalyzes the transfer of the phosphoryl group to a conserved aspartate. The resulting CheY-P can interact with the switch mechanism in the motor. This interaction causes a change in behavior, such as in direction or speed of rotation of flagella.

Interactions and regulation (reference wiring, genes placed by orthology)
* Key: -> activation, -| inhibition, => induced expression, =| repressed expression, --- binding, -+- dissociation, ..> indirect effect, -/- lost interaction, ... state change.
* Hipma_0352 [cheA] -> Hipma_0357 [cheY]; Hipma_0219 [cheB]; Hipma_0354 [cheV] (phosphorylation)
* Hipma_0219 [cheB] -> Hipma_0907 [mcp] group (Hipma_0907 [mcp], Hipma_0599 [mcp], Hipma_1171 [mcp], Hipma_1274 [mcp]) (demethylation, inhibition)
* Hipma_0907 [mcp] group -> the complex of Hipma_0353 [cheW] + Hipma_0352 [cheA]
* Hipma_0357 [cheY] ..> the complex of Hipma_0221 [fliN]/Hipma_0869 [fliN] + Hipma_0220 [fliM] + Hipma_1200 [fliG]
* the complex of Hipma_0221 [fliN]/Hipma_0869 [fliN] + Hipma_0220 [fliM] + Hipma_1200 [fliG] ..> the complex of Hipma_0575 [motA] + Hipma_0576 [motB]
* Hipma_1330 [cheR] -> Hipma_0907 [mcp] group (methylation, inhibition)
* Hipma_0355 [cheX] -| Hipma_0357 [cheY] (dephosphorylation)
* Hipma_0221 [fliN]/Hipma_0869 [fliN] -| Hipma_0357 [cheY] (dephosphorylation)

Genes
* Hipma_0907: methyl-accepting chemotaxis sensory transducer with Cache sensor [K03406]
* Hipma_0599: methyl-accepting chemotaxis sensory transducer [K03406]
* Hipma_1171: methyl-accepting chemotaxis sensory transducer [K03406]
* Hipma_1274: methyl-accepting chemotaxis sensory transducer [K03406]
* Hipma_0352: CheA signal transduction histidine kinase [K03407; EC 2.7.13.3]
* Hipma_0353: CheW protein [K03408]
* Hipma_0357: response regulator receiver protein [K03413]
* Hipma_0355: CheC domain protein [K03409]
* Hipma_0219: response regulator receiver modulated CheB methylesterase [K03412; EC 3.1.1.61, 3.5.1.44]
* Hipma_0354: response regulator receiver modulated CheW protein [K03415]
* Hipma_1330: MCP methyltransferase, CheR-type [K00575; EC 2.1.1.80]
* Hipma_1200: flagellar motor switch protein FliG [K02410]
* Hipma_0220: flagellar motor switch protein FliM [K02416]
* Hipma_0221: flagellar motor switch protein FliN [K02417]
* Hipma_0869: surface presentation of antigens (SPOA) protein [K02417]
* Hipma_0575: chemotaxis MotA protein [K02556]
* Hipma_0576: OmpA/MotB domain protein [K02557]
